Pathway: Fructose and mannose metabolism - Fusobacterium watanabei
KEGG pathway fwt00051
Organism: Fusobacterium watanabei (Prokaryotes > Bacteria > Fusobacteriota > Fusobacterium)
The steps and any description are KEGG's general ones. This genome's genes are matched to them by orthology.
Only part of this genome's gene assignments is listed here.
Class: Metabolism > Carbohydrate metabolism

Reactions
- D-Fructose 6-phosphate => D-Fructose 1,6-bisphosphate. ATP + D-Fructose 6-phosphate <=> ADP + D-Fructose 1,6-bisphosphate (R00756, EC 2.7.1.11). Catalysed by 6-phosphofructokinase 1: pfkA (CCUG74246_09225).
- D-Fructose 1,6-bisphosphate => D-Fructose 6-phosphate. D-Fructose 1,6-bisphosphate + H2O <=> D-Fructose 6-phosphate + Orthophosphate (R00762, EC 3.1.3.11). Catalysed by fructose-1,6-bisphosphatase II: glpX (CCUG74246_05855); fructose-1,6-bisphosphatase III: fbp (CCUG74246_06960).
- D-Fructose 1,6-bisphosphate <=> D-Glyceraldehyde 3-phosphate. D-Fructose 1,6-bisphosphate <=> Glycerone phosphate + D-Glyceraldehyde 3-phosphate (R01068, EC 4.1.2.13). Catalysed by fructose-bisphosphate aldolase, class I: fda (CCUG74246_05600).
- D-Glyceraldehyde 3-phosphate <=> Glycerone phosphate (R01015, EC 5.3.1.1). Catalysed by triosephosphate isomerase (TIM): tpiA (CCUG74246_09375).
- D-Fructose 1-phosphate <=> Glycerone phosphate + D-Glyceraldehyde (R02568, EC 4.1.2.13). Catalysed by fructose-bisphosphate aldolase, class I: fda.
- D-Fructose 1-phosphate => D-Fructose 1,6-bisphosphate. ATP + D-Fructose 1-phosphate <=> ADP + D-Fructose 1,6-bisphosphate (R13203, EC 2.7.1.56). Catalysed by 1-phosphofructokinase: pfkB (CCUG74246_00300).
- D-Allose 6-phosphate <=> D-Allulose 6-phosphate (R09030, EC 5.3.1.6). Catalysed by ribose 5-phosphate isomerase B: rpiB (CCUG74246_00945).
